Gut microbiome atlas model msp_1656, a genome-scale metabolic model of unclassified Lachnospiraceae (metagenomic species pangenome msp_1656): subsystems with one or two reactions
The model file names no subsystems; reactions are grouped by the subsystem or pathway that their identifiers have in BiGG, VMH, KEGG or MetaCyc, so a group may be only a fragment of its pathway.

- H2O + PPi -> 2 Phosphate + 2 H+ in the cytosol. Pyrophosphate phosphohydrolase (EC 3.6.1.1), no gene assigned.
Subsystem: (aminomethyl)phosphonate degradation

- NAD + CoA + Pyruvate -> NADH + CO2 + Acetyl-CoA in the cytosol. pyruvate:NAD+ 2-oxidoreductase (CoA-acetylating) (EC 1.2.4.1, 1.8.1.4, 2.3.1.12, 1.2.1.51), no gene assigned.
Subsystem: pyruvate fermentation to acetate and lactate I

- 2 O2- -> O2 + H2O2 in the cytosol. Superoxide:superoxide oxidoreductase (EC 1.15.1.1), no gene assigned.
Subsystem: superoxide radicals degradation

- L-Alanine <-> D-Alanine in the cytosol. L-Alanine racemase (EC 5.1.1.1), no gene assigned.
- ATP + D-Alanine + (Ribitol phosphate)n <-> PPi + AMP + O-D-Alanyl-poly(ribitol phosphate) in the cytosol. D-Alanine:poly(ribitol phosphate) ligase (AMP-forming) (EC 6.1.1.13), no gene assigned.
Subsystem: D-Alanine metabolism

- HMG-CoA <-> Acetyl-CoA + Acetoacetate in the cytosol. (S)-3-Hydroxy-3-methylglutaryl-CoA acetoacetate-lyase (EC 4.1.3.4), no gene assigned.
- Succinyl-CoA + Acetoacetate <-> Succinate + Acetoacetyl-CoA in the cytosol. Succinyl-CoA:3-oxo-acid CoA-transferase (EC 2.8.3.5), no gene assigned.
Subsystem: Synthesis and degradation of ketone bodies

- Pyruvate + Ciliatine <-> L-Alanine + Phosphonoacetaldehyde in the cytosol. (2-Aminoethyl)phosphonate:pyruvate aminotransferase (EC 2.6.1.37), no gene assigned.
- H2O + Phosphonoacetaldehyde -> Phosphate + Acetaldehyde in the cytosol. 2-Phosphonoacetaldehyde phosphonohydrolase (EC 3.11.1.1), no gene assigned.
Subsystem: Phosphonate and phosphinate metabolism

- H2O + Choline sulfate -> Sulfate + H+ + Choline in the cytosol. Choline sulfate sulfohydrolase (EC 3.1.6.6), no gene assigned.
Subsystem: choline-O-sulfate degradation

- D-fructose-6-phosphate + Glyceraldehyde3-phosphate <-> D-Xylulose5-phosphate + D-Erythrose4-phosphate in the cytosol. D-Fructose 6-phosphate:D-glyceraldehyde-3-phosphate glycolaldehyde (EC 2.2.1.1), no gene assigned.
- Sedoheptulose 1,7-bisphosphate <-> Glycerone-phosphate + D-Erythrose4-phosphate in the cytosol. Sedoheptulose 1,7-bisphosphate D-glyceraldehyde-3-phosphate-lyase (EC 4.1.2.13), no gene assigned.
Subsystem: Carbon fixation in photosynthetic organisms

- H2O + Inositol 1-phosphate -> Phosphate + H+ + L-Inositol in the cytosol. myo-Inositol 1-phosphate phosphahydrolase (EC 3.1.3.25), no gene assigned.
- H2O + Inositol 4-phosphate -> Phosphate + H+ + L-Inositol in the cytosol. myo-Inositol 4-phosphate phosphahydrolase (EC 3.1.3.25), no gene assigned.
Subsystem: Inositol phosphate metabolism

- H2O + NAD + p-Hydroxybenzaldehyde -> NADH + 2 H+ + 4-Hydroxybenzoate in the cytosol. 4-hydroxybenzaldehyde:NAD+ oxidoreductase (EC 1.2.1.28, 1.2.1.64, 1.2.1.67), no gene assigned.
Subsystem: Toluene degradation

- UDP-galactose + Undecaprenylphosphate <-> UMP + alpha-D-Galactosyl-diphosphoundecaprenol in the cytosol. UDP galactose:undecaprenyl-phosphate galactose phosphotransferase (EC 2.7.8.6), no gene assigned.
Subsystem: succinoglycan biosynthesis

- NADH + H+ + 5-Dehydrogluconate -> NAD + GLCN in the cytosol. D-Gluconate:NAD+ 5-oxidoreductase (EC 1.1.1.69), no gene assigned.
- NADPH + H+ + 5-Dehydrogluconate -> NADP + GLCN in the cytosol. D-Gluconate:NADP+ 5-oxidoreductase (EC 1.1.1.69), no gene assigned.
Subsystem: L-idonate degradation

- ATP + Sedoheptulose7-phosphate -> ADP + Sedoheptulose 1,7-bisphosphate in the cytosol. ATP:Sedoheptulose 7-phosphate 1-phosphotransferase (EC 2.7.1.11), no gene assigned.
Subsystem: sedoheptulose bisphosphate bypass

- Pyruvate + L-Aspartate4-semialdehyde -> 2 H2O + H+ + Dihydrodipicolinate in the cytosol. L-Aspartate-4-semialdehyde hydro-lyase (adding pyruvate and (EC 4.2.1.52), no gene assigned.
Subsystem: L-lysine biosynthesis I

- H2O + (R)-Amygdalin -> D-Glucose + (R)-Prunasin in the cytosol. amygdalin beta-glucosidase (EC 3.2.1.117), no gene assigned.
- H2O + (R)-Prunasin -> D-Glucose + Mandelonitrile in the cytosol. (R)-Prunasin beta-D-glucohydrolase (EC 3.2.1.118), no gene assigned.
Subsystem: Cyanoamino acid metabolism

- NADH + H+ + 3alpha,12alpha-Dihydroxy-7-oxo-5beta-cholanate -> NAD + Cholate in the cytosol. 3alpha,7alpha,12alpha-Trihydroxy-5beta-cholanate:NAD+ (EC 1.1.1.159), no gene assigned.
Subsystem: glycocholate metabolism (bacteria)

- 2 H2O + NAD + Glucurone -> NADH + 3 H+ + D-Glucarate in the cytosol. D-Glucuronolactone:NAD+ oxidoreductase (EC 1.2.1.3), no gene assigned.
- H2O + L-Galactose 1-phosphate -> Phosphate + H+ + L-Galactose in the cytosol. rxn07489 (EC 3.1.3.-), no gene assigned.
Subsystem: Ascorbate and aldarate metabolism

- HCN + Mercaptopyruvate <-> Pyruvate + H+ + Thiocyanate in the cytosol. 3-mercaptopyruvate:cyanide sulfurtransferase (EC 2.8.1.2), no gene assigned.
Subsystem: L-cysteine degradation III

- O-Acetyl-L-serine + Selenide <-> Acetate + H+ + Selenocysteine in the cytosol. O3-Acetyl-L-serine acetate-lyase (adding hydrogen sulfide) (EC 2.5.1.47), no gene assigned.
Subsystem: superpathway of seleno-compound metabolism

- H2O + 3-Ketolactose -> beta-D-Glucose + 3-Keto-beta-D-galactose in the cytosol. 3-Ketolactose galactohydrolase (EC 3.2.1.23), no gene assigned.
Subsystem: lactose degradation II

- H2O + beta-D-Glucosyl-2-coumarinate -> D-Glucose + 2-Coumarinate in the cytosol. beta-D-Glucosyl-2-coumarinate glucohydrolase (EC 3.2.1.21), no gene assigned.
- S-Adenosyl-L-methionine + 5-Hydroxyferuloyl-CoA <-> S-Adenosyl-homocysteine + H+ + Sinapoyl-CoA in the cytosol. S-adenosyl-L-methionine:caffeoyl-CoA 3-O-methyltransferase (EC 2.1.1.104), no gene assigned.
Subsystem: Phenylpropanoid biosynthesis

- NAD + Phthalate-4,5-cis-dihydrodiol -> NADH + H+ + 4,5-Dihydroxyphthalate in the cytosol. cis-4,5-dihydroxycyclohexa-1(6),2-diene-1,2-dicarboxylate:NAD+ (EC 1.3.1.64), no gene assigned.
Subsystem: Polycyclic aromatic hydrocarbon degradation

- Acetate + Lactoyl-CoA <-> Acetyl-CoA + L-Lactate in the cytosol. rxn03798 (EC 2.8.3.1), no gene assigned.
Subsystem: Styrene degradation

- UDP-N-acetyl-D-mannosamine + Undecaprenyl diphospho N-acetyl-glucosamine <-> UDP + N-Acetyl-beta-D-mannosaminyl-1,4-N-acetyl-D- glucosaminyldiphosphoundecaprenol in the cytosol. UDP-N-acetyl-D-mannosamine:N-acetyl-beta-D- (EC 2.4.1.187), no gene assigned.
Subsystem: poly(ribitol phosphate) wall teichoic acid biosynthesis I (B. subtilis)

- H2O + NAD + Perillaldehyde -> NADH + 2 H+ + Perillic acid in the cytosol. Aldehyde:NAD+ oxidoreductase (EC 1.2.1.3), no gene assigned.
Subsystem: Limonene and pinene degradation

- ribose-5-phosphate + Aminofructose 6-phosphate -> Sedoheptulose7-phosphate + Iminoerythrose 4-phosphate in the cytosol. sedoheptulose-7-phosphate:D-glyceraldehyde-3-phosphate (EC 2.2.1.1), no gene assigned.
Subsystem: Biosynthesis of ansamycins

- FMN + (S)-4-Hydroxymandelate -> FMNH2 + 4-Hydroxybenzoylformate in the cytosol. rxn04482, no gene assigned.
Subsystem: Biosynthesis of vancomycin group antibiotics

- NADH + H+ + 1-Naphthaldehyde -> NAD + 1-Naphthalenemethanol in the cytosol. alcohol:NAD+ oxidoreductase (EC 1.1.1.1), no gene assigned.
- NADH + H+ + 2-Naphthaldehyde -> NAD + (2-Naphthyl)methanol in the cytosol. alcohol:NAD+ oxidoreductase (EC 1.1.1.1), no gene assigned.
Subsystem: Naphthalene degradation

- ATP + CoA + H+ + Myristic acid -> PPi + AMP + Myristoyl-CoA in the cytosol. fatty-acid--CoA ligase (tetradecanoate) (EC 6.2.1.3), no gene assigned.
Subsystem: long-chain fatty acid activation

- Acyl-CoA + 1-Alkyl-sn-glycero-3-phosphate -> CoA + 2-Acyl-1-alkyl-sn-glycero-3-phosphate in the cytosol. Acetyl-CoA:1-alkyl-sn-glycero-3-phosphate 2-O-acetyltransferase (EC 2.3.1.51), no gene assigned.
Subsystem: Ether lipid metabolism

- H2O + GM2 -> N-Acetyl-D-chondrosamine + GM3 in the cytosol. N-Acetyl-D-galactosaminyl-(N-acetylneuraminyl)-D-galactosyl-D- (EC 3.2.1.52), no gene assigned.
Subsystem: Glycosphingolipid biosynthesis - ganglio series

- 2 ATP + NH3 + H2CO3 -> 2 ADP + Phosphate + H+ + Carbamoylphosphate in the cytosol. rxn07456 (EC 6.3.5.5), no gene assigned.
Subsystem: UREA CYCLE

- H2O + Ala-Ala <-> 2 D-Alanine in the cytosol. D-Ala-D-Ala dipeptidase (EC 3.4.13.22, 3.4.17.14), no gene assigned.
Subsystem: vancomycin resistance I

- NADPH + H+ + 3-Oxostearoyl-CoA -> NADP + 3-Hydroxystearoyl-CoA in the cytosol. rxn07573 (EC 1.1.1.-), no gene assigned.
Subsystem: Biosynthesis of unsaturated fatty acids

- UDP-N-acetylglucosamine + Undecaprenylphosphate <-> UMP + Undecaprenyl diphospho N-acetyl-glucosamine in the cytosol. UDP-N-acetylglucosamine:undecaprenylphosphate N-acetylglucosamine -1-phosphate transferase (EC 2.7.8.33), no gene assigned.
Subsystem: enterobacterial common antigen biosynthesis

- NAD + CoA + 2-Oxoglutarate -> NADH + CO2 + Succinyl-CoA in the cytosol. 2-Oxogluterate dehydrogenase (EC 1.2.4.2, 1.8.1.4, 2.3.1.61), no gene assigned.
Subsystem: superpathway of cytosolic glycolysis (plants), pyruvate dehydrogenase and TCA cycle

- NADH + H+ + (2E)-Hexadecenoyl-[acp] -> NAD + Palmitoyl-ACP in the cytosol. enoyl-[acyl-carrier-protein] reductase (NADH) (n-C16:0) (EC 1.3.1.9), no gene assigned.
Subsystem: superpathway of fatty acid biosynthesis II (plant)

- NADPH + H+ + 2-Aceto-2-hydroxybutanoate -> NADP + 2,3-Dihydroxy-3-methylvalerate in the cytosol. ketol-acid reductoisomerase (2-Acetolactate) (EC 1.1.1.86), no gene assigned.
Subsystem: superpathway of branched chain amino acid biosynthesis

- Glycerol-3-phosphate + strcoa -> CoA + 1-octadecanoyl-sn-glycerol 3-phosphate in the cytosol. stearoyl-glycerol-3-phosphate O-acyltransferase (EC 2.3.1.15), no gene assigned.
Subsystem: superpathway of phospholipid biosynthesis I (bacteria)

- ADP [cytosol] + Phosphate [cytosol] + 4 H+ [extracellularC] -> H2O [cytosol] + ATP [cytosol] + 3 H+ [cytosol]. ATP synthase (four protons for one ATP) (periplasm) (EC 3.6.3.14, 7.1.2.2), no gene assigned.
Subsystem: ATP biosynthesis

- ADP + Phosphate + Isovaleryl-CoA -> ATP + CoA + Isovaleric acid in the cytosol. 4-Methyl-2-oxopentanoate:NAD+ oxidoreductase (EC 1.2.1.25), no gene assigned.
Subsystem: L-leucine degradation I